UMP biosynthesis via salvage pathway in Bacillus smithii 7_3_47FAA

Class: Pyrimidine metabolism. Proteins placed by automatic annotation (unreviewed entries).

Sub-pathway: UMP from uracil
Step 1 of 1: uracil phosphoribosyltransferase (EC 2.4.2.9). Genes: upp (HMPREF1015_02535, G9QJ87)
  UMP + diphosphate = 5-phospho-alpha-D-ribose 1-diphosphate + uracil [RHEA:13017]

Sub-pathway: UMP from uridine
Step 1 of 1: uridine/cytidine kinase (EC 2.7.1.48). Genes: udk (HMPREF1015_00360, G9QPZ3)
  cytidine + ATP = CMP + ADP + H(+) [RHEA:24674]
  uridine + ATP = UMP + ADP + H(+) [RHEA:16825]
